sphingolipid biosynthesis (plants)

Organism: Musa acuminata
Source: BananaCyc enzyme list, placed on PMN pathways by enzyme name (computationally predicted pathway/genome database)

Reaction steps:
1. H+ + L-serine + palmitoyl-CoA => CO2 + 3-dehydrosphinganine + coenzyme A (EC 2.3.1.50; SERINE-C-PALMITOYLTRANSFERASE-RXN)
   enzyme: serine palmitoyltransferase, encoded by MA09_G29790, MA05_G14380, MA10_G12210, MA06_G07730, MA06_G09640, MA06_G17990, MA03_G31210, MA07_G27590, MA04_G18600, MA05_G03750
2. 3-dehydrosphinganine + NADPH + H+ => sphinganine + NADP+ (EC 1.1.1.102; 3-DEHYDROSPHINGANINE-REDUCTASE-RXN)
   enzyme: 3-ketodihydrosphingosine reductase, encoded by MA11_G06140, MA02_G06590, MA00_G01810, MA01_G01390
   enzyme: 3-dehydrosphinganine reductase, encoded by MA08_G15830, MA00_G01820
3. sphinganine + an acyl-CoA => a dihydroceramide + coenzyme A + H+ (EC 2.3.1.24; RXN-7792)
   no enzyme is linked to this step in the database
4. a dihydroceramide + a sterol 3-glucoside => a β-D-glucosyl-N-acylsphinganine + a sterol (EC 2.4.1; RXN-7801)
   no enzyme is linked to this step in the database
5. UDP-α-D-glucose + a dihydroceramide => a β-D-glucosyl-N-acylsphinganine + UDP + H+ (EC 2.4.1.80; RXN-7793)
   enzyme: Ceramide glucosyltransferase, encoded by MA05_G27800, MA08_G01150
   follows step 3
6. a β-D-glucosyl-N-acylsphinganine + dioxygen + 2 ferrocytochrome b5 + 2 H+ => a β-D-glucosyl-N-acylsphingosine + 2 ferricytochrome b5 + 2 H2O (EC 1.14.19.17; RXN-11341)
   no enzyme is linked to this step in the database
   follows step 4
7. a dihydroceramide + dioxygen + 2 ferrocytochrome b5 + 2 H+ => a (C18)-phytoceramide + H2O + 2 ferricytochrome b5 (EC 1.14.18.5; RXN-14250)
   enzyme: sphingolipid 4-monooxygenase, encoded by MA01_G05850, MA06_G04940, MA07_G11350, MA07_G19290, MA02_G09410, MA07_G22450, MA07_G26100, MA08_G01290, MA04_G09960, MA03_G01410, MA08_G18520, MA04_G30620
   follows step 3
8. a (C18)-phytoceramide + dioxygen + 2 ferrocytochrome b5 + 2 H+ => an (8E)-4-hydroxysphing-8-enine ceramide + 2 ferricytochrome b5 + 2 H2O (EC 1.14.19.29; RXN-7798)
   enzyme: ceramide II desaturase, encoded by MA01_G05480, MA03_G17160, MA08_G28460
9. a dihydroceramide + ATP => a dihydroceramide 1-phosphate + ADP + H+ (EC 2.7.1.138; RXN-7799)
   enzyme: Ceramide kinase, encoded by MA11_G04490, MA04_G33680
   follows step 3
10. a dihydroceramide + dioxygen + 2 ferrocytochrome b5 + 2 H+ => a (2'R)-2'-hydroxydihydroceramide + 2 ferricytochrome b5 + H2O (EC 1.14.18.7; RXN-7796)
   no enzyme is linked to this step in the database
   follows step 3
11. a 1-phosphatidyl-1D-myo-inositol + a dihydroceramide => an inositol phosphodihydroceramide + a 1,2-diacyl-sn-glycerol (EC 2.7.1; RXN-7795)
   enzyme: inositolphosphorylceramide synthase, encoded by MA10_G13900, MA06_G16640, MA06_G24250, MA03_G18700
   follows step 3
12. sphinganine + ATP => H+ + sphinganine 1-phosphate + ADP (EC 2.7.1.91; SPHINGANINE-KINASE-RXN)
   enzyme: sphinganine kinase, encoded by MA01_G04060, MA04_G19940, MA04_G23900, MA04_G30270, MA04_G33680
   follows step 2
13. sphinganine + dioxygen + 2 ferrocytochrome b5 + 2 H+ => phytosphingosine + H2O + 2 ferricytochrome b5 (EC 1.14.18.5; RXN3O-1380)
   no enzyme is linked to this step in the database
   follows step 2

Genes (43): MA09_G29790, MA05_G14380, MA10_G12210, MA06_G07730, MA06_G09640, MA06_G17990, MA03_G31210, MA07_G27590, MA04_G18600, MA05_G03750, MA11_G06140, MA02_G06590, MA08_G15830, MA00_G01810, MA00_G01820, MA01_G01390, MA05_G27800, MA08_G01150, MA01_G05850, MA06_G04940, MA07_G11350, MA07_G19290, MA02_G09410, MA07_G22450, MA07_G26100, MA08_G01290, MA04_G09960, MA03_G01410, MA08_G18520, MA04_G30620, MA01_G05480, MA03_G17160, MA08_G28460, MA11_G04490, MA04_G33680, MA10_G13900, MA06_G16640, MA06_G24250, MA03_G18700, MA01_G04060, MA04_G19940, MA04_G23900, MA04_G30270

Identifier: PWY-5129
Synonyms: ceramide biosynthesis (plants)
Pathway class: Sphingolipid Biosynthesis
Evidence in the reference record: computational

Summary (from the reference record of this pathway):
General Background Sphingolipids are ubiquitous components of eukaryotic cells. They are composed of a long-chain base (amino alcohol), an amide linked fatty acyl chain, and a polar head. The predominant long-chain bases in plants are C18 amino alcohols, with sphinganine, 4-hydroxysphinganine, and 4-hydroxy-8-sphingenine being the prevalent long-chain bases. Whilst, the prevalent long-chain bases of many mammalian sphingolipids, sphingosine (4-sphingenine), is found only in trace amounts in plants. The predominant fatty acyl chains in plants are alpha-hydroxy fatty acids, with saturated C22 to C26 hydroxy fatty acyl chains, especially 2-hydroxylignoceric acid, are the most common ones. Ceramide (without a polar head group), glucosylceramide, and derivatives of inositolphosphorylceramide are the predominant plant sphingolipids. Sphingomyelin, which has phosphocholine as the polar head group and is the major phosphosphingolipid in animals, has not been detected in plants. On the other hand, yeast contains exclusively inositolphosphorylceramides. Species- and tissue-specific diversity of the long-chain base and fatty acyl chain exists in plant glucosylceramides. In general, seed glucosylceramides are enriched with dihydroxy long-chain bases and C16 to C20 saturated hydroxy fatty acids. In contrast, leaves are enriched with trihydroxy long-chain bases and very long-chain (C20 to C26) saturated and monoenoic hydroxy fatty acids. Monoenoic hydroxyl fatty acids are predominantly found in glucosylceramides from cold hardy crops and Arabidopsis. It is estimated that sphingolipids account for up to 10% of total lipids in plants. Glucosylceramide is the major sphingolipid. It is a significant lipid component of the plant cell plasma and tonoplast. While our knowledge of sphingolipid functions are mainly learned from studies in mammals and yeast, plant sphingolipids are thought to serve as membrane structural components and signal molecules. About This Pathway Two mechanisms were shown for ceramide formation via condensation of a fatty acyl group with the amino group of a long chain base. One utilizes acyl-CoAs and is catalyzed by sphinganine N-acyltransferase, the other uses free fatty acids by ceramide synthase. The sphinganine N-acyltransferase route is most likely the major route in plants. The relative activity of sphinganine N-acyltransferase using acyl-CoA of varying chain length from 16 to 24 carbons parallel the distribution of fatty acyl chains in glucosylceramides from different plant sources. It suggests that sphinganine N-acyltransferase plays a key role in determining the respective acyl chain composition of naturally occurring plant glucosylceramides. Although hydroxylation of the long chain base can occur with free sphinganine, hydroxylation and desaturation of long chain bases, as well as alpha-hydroxylation of fatty acyl chains, occur primarily after the formation of ceramides.
